Tyrosine metabolism - Ectopseudomonas khazarica
KEGG pathway pkh00350
Organism: Ectopseudomonas khazarica (Prokaryotes > Bacteria > other Gammaproteobacteria > Ectopseudomonas)
Derived from the reference map by orthology, which does not show that the pathway is active here.
Only part of this genome's gene assignments is listed here.
Class: Metabolism > Amino acid metabolism

## Tyrosine degradation, tyrosine => homogentisate (module M00044, complete in this genome)
(1) L-Tyrosine <=> 3-(4-Hydroxyphenyl)pyruvate. L-Tyrosine + 2-Oxoglutarate <=> 3-(4-Hydroxyphenyl)pyruvate + L-Glutamate (R00734, EC 2.6.1.1, 2.6.1.57, 2.6.1.9). Catalysed by aspartate aminotransferase: JLK41_17715; histidinol-phosphate aminotransferase: JLK41_04650, JLK41_10040; aromatic-amino-acid transaminase: JLK41_10085.
(2) 3-(4-Hydroxyphenyl)pyruvate => Homogentisate. 3-(4-Hydroxyphenyl)pyruvate + Oxygen <=> Homogentisate + CO2 (R02521, EC 1.13.11.27). Catalysed by 4-hydroxyphenylpyruvate dioxygenase: hppD (JLK41_08865).
(3) Homogentisate => 4-Maleylacetoacetate. Homogentisate + Oxygen <=> 4-Maleylacetoacetate (R02519, EC 1.13.11.5). Catalysed by homogentisate 1,2-dioxygenase: JLK41_08870, JLK41_09310.
(4) 4-Maleylacetoacetate <=> 4-Fumarylacetoacetate (R03181, EC 5.2.1.2). Catalysed by maleylacetoacetate isomerase: maiA (JLK41_08880), maiA (JLK41_09320).
(5) 4-Fumarylacetoacetate => Acetoacetate + Fumarate. Acetoacetate + Fumarate <=> 4-Fumarylacetoacetate + H2O (R01364, EC 3.7.1.2). Catalysed by fumarylacetoacetase: fahA (JLK41_09315); fumarylacetoacetate (FAA) hydrolase: JLK41_08875.

## Homoprotocatechuate degradation, homoprotocatechuate => 2-oxohept-3-enedioate (module M00533, complete in this genome)
(1) 3,4-Dihydroxyphenylacetate <=> 2-Hydroxy-5-carboxymethylmuconate semialdehyde. 3,4-Dihydroxyphenylacetate + Oxygen <=> 2-Hydroxy-5-carboxymethylmuconate semialdehyde (R03303, EC 1.13.11.15). Catalysed by 3,4-dihydroxyphenylacetate 2,3-dioxygenase: hpaD (JLK41_06105).
(2) 2-Hydroxy-5-carboxymethylmuconate semialdehyde <=> 5-Carboxymethyl-2-hydroxymuconate. 2-Hydroxy-5-carboxymethylmuconate semialdehyde + NAD+ + H2O <=> 5-Carboxymethyl-2-hydroxymuconate + NADH + H+ (R04418, EC 1.2.1.60). Catalysed by 5-carboxymethyl-2-hydroxymuconic-semialdehyde dehydrogenase: hpaE (JLK41_06110).
(3) 5-Carboxymethyl-2-hydroxymuconate <=> 5-Carboxy-2-oxohept-3-enedioate (R04379, EC 5.3.3.10). Catalysed by 5-carboxymethyl-2-hydroxymuconate isomerase: JLK41_06100, JLK41_06960.
(4) 5-Carboxy-2-oxohept-3-enedioate => 2-Hydroxyhepta-2,4-dienedioate. 5-Carboxy-2-oxohept-3-enedioate <=> 2-Hydroxyhepta-2,4-dienedioate + CO2 (R04380, EC 4.1.1.68). Catalysed by 5-oxopent-3-ene-1,2,5-tricarboxylate decarboxylase / 2-hydroxyhepta-2,4-diene-1,7-dioate isomerase: JLK41_06115, JLK41_06120.
(5) 2-Hydroxyhepta-2,4-dienedioate <=> 2-Oxohept-3-enedioate. 2-Oxohept-3-enedioate <=> 2-Hydroxyhepta-2,4-dienedioate (R04134, EC 5.3.3.-). Catalysed by 5-oxopent-3-ene-1,2,5-tricarboxylate decarboxylase / 2-hydroxyhepta-2,4-diene-1,7-dioate isomerase: JLK41_06115, JLK41_06120.

## Further reactions
* 3,4-Dihydroxyphenylacetaldehyde => 3,4-Dihydroxyphenylacetate. 3,4-Dihydroxyphenylacetaldehyde + NAD+ + H2O <=> 3,4-Dihydroxyphenylacetate + NADH + H+ (R03300, EC 1.2.1.39). Catalysed by phenylacetaldehyde dehydrogenase: JLK41_06000, JLK41_14075.
* 4-Hydroxyphenylacetaldehyde <=> 4-Hydroxyphenylacetate. 4-Hydroxyphenylacetaldehyde + NAD+ + H2O <=> 4-Hydroxyphenylacetate + NADH + H+ (R02695, EC 1.2.1.39). Catalysed by phenylacetaldehyde dehydrogenase: JLK41_06000, JLK41_14075.
* 4-Hydroxyphenylacetate => 3,4-Dihydroxyphenylacetate. 4-Hydroxyphenylacetate + Oxygen + NADH + H+ <=> 3,4-Dihydroxyphenylacetate + NAD+ + H2O (R02698, EC 1.14.14.9). Catalysed by 4-hydroxyphenylacetate 3-hydroxylase, reductase component: JLK41_06170; 4-hydroxyphenylacetate 3-monooxygenase: JLK41_06165.
* 2-Hydroxyhepta-2,4-dienedioate => 2,4-Dihydroxyhept-2-enedioate. 2-Hydroxyhepta-2,4-dienedioate + H2O <=> 2,4-Dihydroxyhept-2-enedioate (R06897, EC 4.2.1.-). Catalysed by 2-oxo-hept-3-ene-1,7-dioate hydratase: hpaH (JLK41_06095).
* 2,4-Dihydroxyhept-2-enedioate => Succinate semialdehyde. Succinate semialdehyde + Pyruvate <=> 2,4-Dihydroxyhept-2-enedioate (R01647, EC 4.1.2.52). Catalysed by 4-hydroxy-2-oxoheptanedioate aldolase: hpaI (JLK41_06090).
* Succinate semialdehyde => Succinate. Succinate semialdehyde + NAD+ + H2O <=> Succinate + NADH + H+ (R00713, EC 1.2.1.16). Catalysed by succinate-semialdehyde dehydrogenase / glutarate-semialdehyde dehydrogenase: gabD (JLK41_01065), JLK41_06085, gabD (JLK41_21890).
* Succinate semialdehyde => Succinate. Succinate semialdehyde + NADP+ + H2O <=> Succinate + NADPH + H+ (R00714, EC 1.2.1.16, 1.2.1.79). Catalysed by succinate-semialdehyde dehydrogenase / glutarate-semialdehyde dehydrogenase: gabD, JLK41_06085.
* 2-Oxohept-3-enedioate => 2,4-Dihydroxyhept-2-enedioate. 2-Oxohept-3-enedioate + H2O <=> 2,4-Dihydroxyhept-2-enedioate (R04132, EC 4.2.1.-). Catalysed by 2-oxo-hept-3-ene-1,7-dioate hydratase: hpaH.
* 3,4-Dihydroxyphenylethyleneglycol <=> 3,4-Dihydroxymandelaldehyde. 3,4-Dihydroxyphenylethyleneglycol + NAD+ <=> 3,4-Dihydroxymandelaldehyde + NADH + H+ (R04880, EC 1.1.1.1). Catalysed by alcohol dehydrogenase: JLK41_01005; S-(hydroxymethyl)glutathione dehydrogenase / alcohol dehydrogenase: JLK41_17180; alcohol dehydrogenase, propanol-preferring: adhP (JLK41_00445).

## Modules complete in this genome
* Tyrosine degradation, tyrosine => homogentisate (M00044)
* Homoprotocatechuate degradation, homoprotocatechuate => 2-oxohept-3-enedioate (M00533)
